Lipoprotein biosynthesis (signal peptide cleavage) in Siculibacillus lacustris

Class: Protein modification. Proteins placed by automatic annotation (unreviewed entries).

Other members. Genes: lspA (EYW49_21320, A0A4Q9VFM0)
